One subsystem of 358742.4 (emmamglass/ProbioticsAndWomensHealth), a genome-scale metabolic model of Enterocloster aldenensis: 6 reactions and 6 genes.
The model file names no subsystems; reactions are grouped by the subsystem or pathway that their identifiers have in BiGG, VMH, KEGG or MetaCyc, so a group may be only a fragment of its pathway.
Gene identifiers with a prefix, such as hmi:soil367_11030, appear to be sequence matches in KEGG and can belong to other species.

1. 3alpha,7alpha-dihydroxy-5beta-cholestanoyl-CoA 25-epimerase, EC 5.1.99.4
   (25R)-3alpha,7alpha-Dihydroxy-5beta-cholestanoyl-CoA <-> (25S)-3alpha,7alpha-Dihydroxy-5beta-cholestanoyl-CoA  (cytosol)
   Genes: hmi:soil367_11030 or thu:AC731_008135 or pcay:FRD00_27830

2. 3alpha,7alpha,12alpha-trihydroxy-5beta-cholestan-26-oyl-CoA25-epimerase, EC 5.1.99.4
   (25R)-3alpha,7alpha,12alpha-Trihydroxy-5beta-cholestan-26-oyl-CoA <-> (25S)-3alpha,7alpha,12alpha-Trihydroxy-5beta-cholestan-26-oyl-CoA  (cytosol)
   Genes: hmi:soil367_11030 or thu:AC731_008135 or pcay:FRD00_27830

3. Glycochenodeoxycholate amidohydrolase, EC 3.5.1.24
   Glycochenodeoxycholate + H2O <-> Chenodiol + Glycine  (cytosol)
   Genes: mcab:HXZ27_18455 or cbf:CLI_2250 or mtua:CSH63_07950

4. Glycocholate amidohydrolase, EC 3.5.1.24
   Glycocholate + H2O <-> Cholate + Glycine  (cytosol)
   Genes: mcab:HXZ27_18455 or cbf:CLI_2250 or mtua:CSH63_07950

5. Taurocholate amidohydrolase, EC 3.5.1.24
   Taurocholate + H2O <-> Taurine + Cholate  (cytosol)
   Genes: mcab:HXZ27_18455 or cbf:CLI_2250 or mtua:CSH63_07950

6. chenodeoxycholoyltaurine amidohydrolase, EC 3.5.1.24, 3.5.1.74
   Taurochenodeoxycholate + H2O <-> Taurine + Chenodiol  (cytosol)
   Genes: mcab:HXZ27_18455 or cbf:CLI_2250 or mtua:CSH63_07950

Subsystem: Primary bile acid biosynthesis